Exchange and demand reactions in Lysobacter capsici 55
Subsystem of EMBL GEMs Lysobacter capsici 55, a genome-scale metabolic model of Lysobacter capsici 55. It holds 156 reactions.

Boundary reactions, extracellular space, both ways: (S)-Propane-1,2-diol; D-Glucose; H2O; H+; 3,4-Dihydroxybenzoate; L-Leucine; 3 Hydroxyphenylacetic acid; 4-Hydroxybenzaldehyde; 4-Hydroxybenzoate; L-Alanine; Chloride; L-alanine-D-glutamate-meso-2,6-diaminoheptanedioate-D-alanine; Dextrin; 4-Aminobutanoate; Acetoacetate; Acetaldehyde; Acetate; Phosphate; Adenosine; Ammonium; 2-Oxoglutarate; L-Malate; D-Alanyl-D-alanine; D-Alanine; Glycine; L-Arginine; D Arabinose; Fe3+; L-Lysine; Ornithine; L-Aspartate; Arsenite; Arsenate; Potassium; L-Proline; Beta-Alanine; Cellobiose; Methanol; R R 2 3 Butanediol; Butyrate (n-C4:0); Benzaldehyde; Benzoate; Calcium; Choline sulfate; Citrate; Magnesium; Mn2+; Co2+; Zinc; Succinate; Formate; Cold adapted KDO(2)-lipid (A); Oxalate; CO2; Coenzyme A; Cu2+; Cu+; O2; L-Glutamate; Cytidine; Diacetyl; Deoxyadenosine; Decanoate (n-C10:0); Deoxycytidine; Dodecanoate (n-C12:0); 2-Dehydro-3-deoxy-D-gluconate; Dimethyl sulfide; Dimethyl sulfoxide; Deoxyribose; Deoxyuridine; D-Galacturonate; Hexadecanoate (n-C16:0); Hexadecenoate (n-C16:1); Octadecanoate (n-C18:0); Octadecenoate (n-C18:1); Tetradecanoate (n-C14:0); Ethanolamine; Ethanol; H2; Fe2+; Enterochelin; Folate; D-Fructose; L-Fucose; Fumarate; Sn-Glycero-3-phospho-1-inositol; D-Galactose; D-Galactonate; Galactomannan(n=4 repeat units mannose, alpha-1,4 man); Galactomannan (n=600 repeat units mannose, alpha-1,4 man); Galactomannan(n=6 repeat units mannose, alpha-1,4 man); Reduced glutathione; D-Glucuronate; D-Glyceraldehyde; Glycine betaine; Glycolate; Glycerol; Oxidized glutathione; Hydrogen peroxide; Guanine; Hydrogen sulfide; 4-Hydroxyphenylacetate; Hypoxanthine; Isobutyrate; Isocitrate; L-Isoleucine; KDO(2)-lipid IV(A); Lactose; KDO(2)-lipid (A); L-Lactate; Laminaribiose; Laminarin (n=30 repeat units, beta -1,3 glc); D-Malate; Maltoheptaose; Mannotetraose; Molybdate; Undecaprenyl diphosphate; NMN; Nitrite; N Ribosylnicotinamide C11H15N2O5; Nitrate; Uridine; Oxaloacetate; Undecaprenyl diphosphate galactose-rhamnose-mannose-abequose-acetyl; Octanoate (n-C8:0); Orotate; Phenylacetic acid; (R)-Pantothenate; Propionate (n-C3:0); Phenylpropanoate; Pyridoxine; Pyruvate; Sulfate; Raffinose; Spermidine; Urea; Salmochelin-S4-Fe-III; Salmochelin-S4; Shikimate; Sulfite; Sulfur; D-tartrate; Thymidine; Toluene; Trehalose; Thiosulfate; Tetradecenoate (n-C14:1); Undecaprenyl phosphate; Vanillate.
Boundary reactions, cytosol, leaves the system: 2-Octaprenyl-6-hydroxyphenol; 4-Hydroxy-benzyl alcohol; 5'-deoxyribose; Bis-molybdopterin guanine dinucleotide; Heme O; Lipoate (protein bound); Siroheme.